Lysine biosynthesis - Terribacillus sp. DMT04
KEGG pathway taid00300
Organism: Terribacillus sp. DMT04 (Prokaryotes > Bacteria > Bacilli > Terribacillus)
Genes are placed on KEGG's reference pathway by orthology. The organism may not use every step.
Class: Metabolism > Amino acid metabolism

[Lysine biosynthesis, acetyl-DAP pathway, aspartate => lysine (module M00525, complete in this genome)]
1. L-Aspartate => 4-Phospho-L-aspartate. ATP + L-Aspartate <=> ADP + 4-Phospho-L-aspartate (R00480, EC 2.7.2.4). Catalysed by aspartate kinase: dapG (KS242_08260), KS242_09945.
2. 4-Phospho-L-aspartate => L-Aspartate 4-semialdehyde. L-Aspartate 4-semialdehyde + Orthophosphate + NADP+ <=> 4-Phospho-L-aspartate + NADPH + H+ (R02291, EC 1.2.1.11). Catalysed by aspartate-semialdehyde dehydrogenase: KS242_08255.
3. L-Aspartate 4-semialdehyde => (2S,4S)-4-Hydroxy-2,3,4,5-tetrahydrodipicolinate. L-Aspartate 4-semialdehyde + Pyruvate <=> (2S,4S)-4-Hydroxy-2,3,4,5-tetrahydrodipicolinate + H2O (R10147, EC 4.3.3.7). Catalysed by 4-hydroxy-tetrahydrodipicolinate synthase: dapA (KS242_08265).
4. (2S,4S)-4-Hydroxy-2,3,4,5-tetrahydrodipicolinate => 2,3,4,5-Tetrahydrodipicolinate. 2,3,4,5-Tetrahydrodipicolinate + NAD+ + H2O <=> (2S,4S)-4-Hydroxy-2,3,4,5-tetrahydrodipicolinate + NADH + H+ (R04198, EC 1.17.1.8). Catalysed by 4-hydroxy-tetrahydrodipicolinate reductase: dapB (KS242_09415). Alternatively: 2,3,4,5-Tetrahydrodipicolinate + NADP+ + H2O <=> (2S,4S)-4-Hydroxy-2,3,4,5-tetrahydrodipicolinate + NADPH + H+ (R04199, EC 1.17.1.8). Catalysed by 4-hydroxy-tetrahydrodipicolinate reductase: dapB.
5. 2,3,4,5-Tetrahydrodipicolinate => N-Acetyl-L-2-amino-6-oxopimelate. 2,3,4,5-Tetrahydrodipicolinate + Acetyl-CoA + H2O <=> N-Acetyl-L-2-amino-6-oxopimelate + CoA (R04364, EC 2.3.1.89). Catalysed by tetrahydrodipicolinate N-acetyltransferase: dapD (KS242_07180).
6. N-Acetyl-L-2-amino-6-oxopimelate => N6-Acetyl-LL-2,6-diaminoheptanedioate. N6-Acetyl-LL-2,6-diaminoheptanedioate + 2-Oxoglutarate <=> N-Acetyl-L-2-amino-6-oxopimelate + L-Glutamate (R04467, EC 2.6.1.-). Catalysed by aminotransferase: KS242_07145.
7. N6-Acetyl-LL-2,6-diaminoheptanedioate <=> LL-2,6-Diaminoheptanedioate. N6-Acetyl-LL-2,6-diaminoheptanedioate + H2O <=> Acetate + LL-2,6-Diaminoheptanedioate (R02733, EC 3.5.1.47). Catalysed by N-acetyldiaminopimelate deacetylase: KS242_07185.
8. LL-2,6-Diaminoheptanedioate <=> meso-2,6-Diaminoheptanedioate (R02735, EC 5.1.1.7). Catalysed by diaminopimelate epimerase: dapF (KS242_12320).
9. meso-2,6-Diaminoheptanedioate => L-Lysine. meso-2,6-Diaminoheptanedioate <=> L-Lysine + CO2 (R00451, EC 4.1.1.20). Catalysed by diaminopimelate decarboxylase: lysA (KS242_09720).

[Lysine biosynthesis, succinyl-DAP pathway, aspartate => lysine (module M00016, partly present)]
1. L-Aspartate => 4-Phospho-L-aspartate. Reaction R00480 (dapG, KS242_09945), as in step 1 of module M00525.
2. 4-Phospho-L-aspartate => L-Aspartate 4-semialdehyde. Reaction R02291 (KS242_08255), as in step 2 of module M00525.
3. L-Aspartate 4-semialdehyde => (2S,4S)-4-Hydroxy-2,3,4,5-tetrahydrodipicolinate. Reaction R10147 (dapA), as in step 3 of module M00525.
4. (2S,4S)-4-Hydroxy-2,3,4,5-tetrahydrodipicolinate => 2,3,4,5-Tetrahydrodipicolinate. Reaction R04198 (dapB), as in step 4 of module M00525. Alternatively: Reaction R04199 (dapB), as in step 4 of module M00525.
5. 2,3,4,5-Tetrahydrodipicolinate => N-Succinyl-2-L-amino-6-oxoheptanedioate. Reaction R04365. No gene is listed for this step.
6. N-Succinyl-2-L-amino-6-oxoheptanedioate <=> N-Succinyl-LL-2,6-diaminoheptanedioate. N-Succinyl-LL-2,6-diaminoheptanedioate + 2-Oxoglutarate <=> N-Succinyl-2-L-amino-6-oxoheptanedioate + L-Glutamate (R04475, EC 2.6.1.17). Catalysed by acetylornithine/N-succinyldiaminopimelate aminotransferase: KS242_15050.
7. N-Succinyl-LL-2,6-diaminoheptanedioate => LL-2,6-Diaminoheptanedioate. N-Succinyl-LL-2,6-diaminoheptanedioate + H2O <=> Succinate + LL-2,6-Diaminoheptanedioate (R02734, EC 3.5.1.18). Catalysed by succinyl-diaminopimelate desuccinylase: pepV (KS242_12045).
8. LL-2,6-Diaminoheptanedioate <=> meso-2,6-Diaminoheptanedioate. Reaction R02735 (dapF), as in step 8 of module M00525.
9. meso-2,6-Diaminoheptanedioate => L-Lysine. Reaction R00451 (lysA), as in step 9 of module M00525.

[Further reactions]
meso-2,6-Diaminoheptanedioate => UDP-N-acetylmuramoyl-L-alanyl-gamma-D-glutamyl-meso-2,6-diaminopimelate. ATP + UDP-N-acetylmuramoyl-L-alanyl-D-glutamate + meso-2,6-Diaminoheptanedioate <=> ADP + Orthophosphate + UDP-N-acetylmuramoyl-L-alanyl-gamma-D-glutamyl-meso-2,6-diaminopimelate (R02788, EC 6.3.2.13). Catalysed by UDP-N-acetylmuramoyl-L-alanyl-D-glutamate--2,6-diaminopimelate ligase: KS242_03920, KS242_07495.
UDP-N-acetylmuramoyl-L-alanyl-gamma-D-glutamyl-meso-2,6-diaminopimelate => UDP-N-acetylmuramoyl-L-alanyl-D-glutamyl-6-carboxy-L-lysyl-D-alanyl-D-alanine. ATP + UDP-N-acetylmuramoyl-L-alanyl-gamma-D-glutamyl-meso-2,6-diaminopimelate + D-Alanyl-D-alanine <=> ADP + Orthophosphate + UDP-N-acetylmuramoyl-L-alanyl-D-glutamyl-6-carboxy-L-lysyl-D-alanyl-D-alanine (R04617, EC 6.3.2.10). Catalysed by UDP-N-acetylmuramoyl-tripeptide--D-alanyl-D-alanine ligase: KS242_07500.
L-Homoserine <=> L-Aspartate 4-semialdehyde. L-Homoserine + NAD+ <=> L-Aspartate 4-semialdehyde + NADH + H+ (R01773, EC 1.1.1.3). Catalysed by homoserine dehydrogenase: KS242_12355.
L-Homoserine <=> L-Aspartate 4-semialdehyde. L-Homoserine + NADP+ <=> L-Aspartate 4-semialdehyde + NADPH + H+ (R01775, EC 1.1.1.3). Catalysed by homoserine dehydrogenase: KS242_12355.

[Modules complete in this genome]
Lysine biosynthesis, acetyl-DAP pathway, aspartate => lysine (M00525)
